Arginine biosynthesis

Organism: Oryza glaberrima
Source: Plant Reactome R-OGL-1119263; GO: obsolete L-arginine biosynthetic process via ornithine (GO:0042450)

Inferred computationally, by protein orthology, from the curated rice pathway; names of forms and residue numbers follow that pathway's proteins.

Part of: Amino acid biosynthesis

Steps in order:

(1) L-Glu converts to NAcGlu
L-Glu + Ac-CoA → NAcGlu + CoA-SH
Compartment: plastid stroma
Enzyme or catalyst: ORGLA03G0207700, L-glutamate N-acetyltransferase activity, acting on acetyl-CoA as donor (EC 2.3.1.1)
Where:
  L-Glu = L-glutamate(1-)
  Ac-CoA = acetyl-CoA(4-)
  NAcGlu = N-acetyl-L-glutamic acid
  CoA-SH = coenzyme A(4-)
Followed by: step 2

(2) Conversion of NAcGlu to N-acetylglutamyl phosphate
NAcGlu + ATP → N-acetylglutamyl-phosphate + ADP
Compartment: plastid stroma
Enzyme or catalyst: Acetylglutamate kinase, acetylglutamate kinase activity (EC 2.7.2.8)
Where:
  N-acetylglutamyl-phosphate = N-acetyl-L-gamma-glutamyl phosphate
  Acetylglutamate kinase = any of LOC127762164, LOC127772197
Followed by: step 3

(3) Conversion of N-acetylglutamyl phosphate to N-acetyl-L-glutamate-5-semialdehyde
N-acetylglutamyl-phosphate + NADPH → N-acetyl-L-glutamate 5-semialdehyde + NADP+ + Pi
Compartment: plastid stroma
Enzyme or catalyst: LOC127768916, N-acetyl-gamma-glutamyl-phosphate reductase (NADP+) activity (EC 1.2.1.38)
Where:
  N-acetyl-L-glutamate 5-semialdehyde = 2-acetamido-5-oxopentanoic acid
Followed by: step 4

(4) Conversion of L-Glu to N-acetyl-L-ornithine
L-Glu + N-acetyl-L-glutamate 5-semialdehyde → N-acetyl-L-ornithine + 2OG
Compartment: plastid stroma
Enzyme or catalyst: ORGLA05G0020200, aspartate-semialdehyde dehydrogenase (NADP+) activity (EC 1.2.1.11)
Where:
  N-acetyl-L-ornithine = N(2)-acetyl-L-ornithine
  2OG = 2-oxoglutarate(2-)
Followed by: step 5

(5) Synthesis of L-Ornithine catalyzed by acetyltransferase
N-acetyl-L-ornithine + L-Glu → L-Orn + NAcGlu
Compartment: plastid stroma
Enzyme or catalyst: LOC127765125, L-glutamate N-acetyltransferase activity, acting on acetyl-L-ornithine as donor (EC 2.3.1.35)
Where:
  L-Orn = L-ornithinium(1+)
Followed by: step 6
Leads on, in another pathway, to: ornithine carbamoyltransferase (in Proline biosynthesis V (from arginine)); Ornithine carbamoyltransferase (in Arginine biosynthesis II (acetyl cycle)); ornithine carbamoyltransferase (L-ornithine to L-citrulline) (in Citrulline biosynthesis)

(6) Conversion of L-Ornithine to L-citrulline
L-Orn + CAP → L-Cit + Pi
Compartment: plastid stroma
Enzyme or catalyst: ORGLA02G0252200, ornithine carbamoyltransferase activity (EC 2.1.3.3)
Where:
  CAP = carbamoyl phosphate
  L-Cit = L-citrulline zwitterion
Follows, from another pathway: arginase (in Citrulline biosynthesis)
Followed by: step 7

(7) Conversion of L-citrulline to L-argininosuccinate
L-Asp + L-Cit + ATP → N-(L-Arginino)succinate + PPi + adenosine 5'-monophosphate
Compartment: plastid stroma
Enzyme or catalyst: LOC127757265, argininosuccinate synthase activity (EC 6.3.4.5)
Where:
  L-Asp = L-aspartate(1-)
  N-(L-Arginino)succinate = (N(omega)-L-arginino)succinate(1-)

Participating genes (8): LOC127757265, LOC127762164, LOC127765125, LOC127768916, LOC127772197, ORGLA02G0252200, ORGLA03G0207700, ORGLA05G0020200